Dimethylallyl diphosphate biosynthesis in Comamonas kerstersii

Class: Isoprenoid biosynthesis. Proteins placed by automatic annotation (unreviewed entries).

Sub-pathway: dimethylallyl diphosphate from (2E)-4-hydroxy-3-methylbutenyl diphosphate
Step 1 of 1: 4-hydroxy-3-methylbut-2-enyl diphosphate reductase (EC 1.17.7.4). Genes: ispH (AS359_00990, A0A0W7YVF2)
  dimethylallyl diphosphate + 2 oxidized [2Fe-2S]-[ferredoxin] + H2O = (2E)-4-hydroxy-3-methylbut-2-enyl diphosphate + 2 reduced [2Fe-2S]-[ferredoxin] + 2 H(+) [RHEA:24825]
  isopentenyl diphosphate + 2 oxidized [2Fe-2S]-[ferredoxin] + H2O = (2E)-4-hydroxy-3-methylbut-2-enyl diphosphate + 2 reduced [2Fe-2S]-[ferredoxin] + 2 H(+) [RHEA:24488]
